EMBL GEMs Lactobacillus tucceti DSM 20183: Amino Acid Metabolism
Organism: Lactobacillus tucceti DSM 20183
4 reactions and 2 genes.
The model file names no subsystems; reactions are grouped by the subsystem or pathway that their identifiers have in BiGG, VMH, KEGG or MetaCyc, so a group may be only a fragment of its pathway.

reaction | equation | compartment | EC | gene rule | PMID
ALAD_L: L-alanine dehydrogenase | L-Alanine + H2O + NAD+ → H+ + NADH + Ammonium + Pyruvate | cytosol | 1.4.1.1 | WP_057764322.1 or WP_057767393.1 | -
PLPS: Pyridoxal-5-phosphate synthase | Glyceraldehyde 3-phosphate + L-Glutamine + Alpha-D-Ribose 5-phosphate → L-Glutamate + H+ + 3 H2O + Phosphate + Pyridoxal 5'-phosphate | cytosol | - | - | -
ORNTAC: Ornithine transacetylase | N2-Acetyl-L-ornithine + L-Glutamate ⇌ N-Acetyl-L-glutamate + Ornithine | cytosol | 2.3.1.35 | - | -
STPT1: Phosphoserine:homoserine phosphotransferase | L-Homoserine + O-Phospho-L-serine → O-Phospho-L-homoserine + L-Serine | cytosol | - | - | -